Gut microbiome atlas model msp_1179: Arginine and proline metabolism
Organism: unclassified Clostridiales 2 (metagenomic species pangenome msp_1179)
12 reactions.
The model file names no subsystems; reactions are grouped by the subsystem or pathway that their identifiers have in BiGG, VMH, KEGG or MetaCyc, so a group may be only a fragment of its pathway.

1. L-Proline:NAD+ 5-oxidoreductase (rxn00929), EC 1.5.1.2
   NAD + L-Proline <=> NADH + H+ + 1-Pyrroline-5-carboxylate  (cytosol)

2. L-Proline:NADP+ 5-oxidoreductase (rxn00931), EC 1.5.1.2
   NADP + L-Proline <=> NADPH + H+ + 1-Pyrroline-5-carboxylate  (cytosol)

3. N2-Acetyl-L-ornithine:2-oxoglutarate aminotransferase (rxn01637), EC 2.6.1.11
   2-Oxoglutarate + N-Acetylornithine <=> L-Glutamate + 2-Acetamido-5-oxopentanoate  (cytosol)

4. N2-Acetyl-L-ornithine:L-glutamate N-acetyltransferase (rxn01636), EC 2.3.1.35
   L-Glutamate + N-Acetylornithine <=> Ornithine + N-Acetyl-L-glutamate  (cytosol)

5. L-Ornithine carboxy-lyase (rxn00470), EC 4.1.1.17
   Ornithine + H+ => CO2 + Putrescine  (cytosol)

6. Acetyl-CoA:alkane-alpha,omega-diamine N-acetyltransferase (rxn00855), EC 2.3.1.57
   Acetyl-CoA + Putrescine => CoA + H+ + N-Acetylputrescine  (cytosol)

7. Carbamoyl-phosphate:L-ornithine carbamoyltransferase (rxn01019), EC 2.1.3.3
   Ornithine + Carbamoylphosphate => Phosphate + 2 H+ + Citrulline  (cytosol)

8. L-Arginine,NADPH:oxygen oxidoreductase (nitric-oxide-forming) (rxn14058), EC 1.14.13.39
   3 NADPH + 4 O2 + 2 L-Arginine + 3 H+ <=> 4 H2O + 3 NADP + 2 Citrulline + 2 NO  (cytosol)

9. ATP:N-acetyl-L-glutamate 5-phosphotransferase (rxn01917), EC 2.7.2.8
   ATP + H+ + N-Acetyl-L-glutamate <=> ADP + n-acetylglutamyl-phosphate  (cytosol)

10. N-Acetyl-L-glutamate-5-semialdehyde:NADP+ 5-oxidoreductase (rxn02465), EC 1.2.1.38
   NADP + Phosphate + 2-Acetamido-5-oxopentanoate <=> NADPH + n-acetylglutamyl-phosphate  (cytosol)

11. trans-4-Hydroxy-L-proline:NAD+ 5-oxidoreductase (rxn02356), EC 1.5.1.2, 1.5.1.12
   NAD + trans-4-Hydroxy-L-proline <=> NADH + H+ + 3-Hydroxy-L-1-pyrroline-5-carboxylate  (cytosol)

12. trans-4-Hydroxy-L-proline:NADP+ 5-oxidoreductase (rxn02358), EC 1.5.1.2, 1.5.1.12
   NADP + trans-4-Hydroxy-L-proline <=> NADPH + H+ + 3-Hydroxy-L-1-pyrroline-5-carboxylate  (cytosol)